Fatty Acid Degradation in Nonomuraea jiangxiensis CGMCC 4 6533
Subsystem of EMBL GEMs Nonomuraea jiangxiensis CGMCC 4 6533, a genome-scale metabolic model of Nonomuraea jiangxiensis CGMCC 4 6533. It holds 3 reactions and 8 genes.
The model file names no subsystems; reactions are grouped by the subsystem or pathway that their identifiers have in BiGG, VMH, KEGG or MetaCyc, so a group may be only a fragment of its pathway.

reaction | equation | compartment | EC | gene rule | PMID
ACOAD1: Acyl-CoA dehydrogenase (butanoyl-CoA) | Crotonoyl-CoA + H+ + Nicotinamide adenine dinucleotide - reduced -> Butanoyl-CoA + Nicotinamide adenine dinucleotide | cytosol | 1.3.99.2 | WP_090929693.1 or WP_090930193.1 or WP_090945612.1 or WP_090947054.1 | -
ACOAD2: Acyl-CoA dehydrogenase (hexanoyl-CoA) | H+ + Trans-Hex-2-enoyl-CoA + Nicotinamide adenine dinucleotide - reduced -> Hexanoyl-CoA (n-C6:0CoA) + Nicotinamide adenine dinucleotide | cytosol | 1.3.1.44 | WP_090930193.1 or WP_090947054.1 | -
FACOAL140: Fatty acid  CoA ligase  tetradecanoate | ATP + Coenzyme A + Tetradecanoate (n-C14:0) -> AMP + Diphosphate + Tetradecanoyl-CoA (n-C14:0CoA) | cytosol | - | WP_090931092.1 or WP_090934190.1 or WP_090939775.1 or WP_090940362.1 | -

Genes: WP_090929693.1, WP_090930193.1, WP_090945612.1, WP_090947054.1, WP_090931092.1, WP_090934190.1, WP_090939775.1, WP_090940362.1